Murein Biosynthesis in Sporocytophaga myxococcoides DSM 11118
Subsystem of EMBL GEMs Sporocytophaga myxococcoides DSM 11118, a genome-scale metabolic model of Sporocytophaga myxococcoides DSM 11118. It holds 12 reactions and 9 genes.
The model file names no subsystems; reactions are grouped by the subsystem or pathway that their identifiers have in BiGG, VMH, KEGG or MetaCyc, so a group may be only a fragment of its pathway.

- N-Acetyl-D-mannosamine + H2O + Phosphoenolpyruvate → N-Acetylneuraminate + Phosphate in the cytosol. N-Acetylneuraminate pyruvate-lyase (EC 2.5.1.56), encoded by WP_028982328.1.
- H2O + Two linked disacharide pentapeptide and tripeptide murein units (uncrosslinked, middle of chain) → D-Alanine + Two linked disacharide tetrapeptide and tripeptide murein units (uncrosslinked, middle of chain) in the periplasm. Murein D,D-carboxypeptidase (murein5p3p) (periplasm) (EC 3.4.16.4), encoded by WP_028982181.1.
- 2 Undecaprenyl-diphospho-N-acetylmuramoyl-(N-acetylglucosamine)-L-ala-D-glu-meso-2,6-diaminopimeloyl-D-ala-D-ala [cytosol] → 2 H+ [cytosol] + 2 Undecaprenyl diphosphate [cytosol] + Two linked disacharide pentapeptide murein units (uncrosslinked, middle of chain) [periplasm]. Murein polymerizing transglycosylase, encoded by WP_028979612.1 or WP_028980979.1 or WP_037576197.1 or WP_051312755.1 or WP_051313318.1.
- Two linked disacharide pentapeptide murein units (uncrosslinked, middle of chain) → D-Alanine + Two disacharide linked murein units, pentapeptide crosslinked tetrapeptide (A2pm->D-ala) (middle of chain) in the periplasm. Murein crosslinking transpeptidase 1A:(A2pm->D-ala) (periplasm), encoded by WP_028979901.1 or WP_037576197.1.
- H2O + Two disacharide linked murein units, pentapeptide crosslinked tetrapeptide (A2pm->D-ala) (middle of chain) → D-Alanine + Two disacharide linked murein units, tetrapeptide corsslinked tetrapeptide (A2pm->D-ala) (middle of chain) in the periplasm. Murein D,D-carboxypeptidase (murein5px4p) (periplasm) (EC 3.4.16.4), encoded by WP_028982181.1.
- Two linked disacharide pentapeptide murein units (uncrosslinked, middle of chain) → D-Alanyl-D-alanine + Two disacharide linked murein units, pentapeptide corsslinked tripeptide (A2pm->A2pm) (middle of chain) in the periplasm. Murein crosslinking transpeptidase 1B:(A2pm->A2pm) (periplasm), encoded by WP_028979901.1 or WP_037576197.1.
- H2O + Two disacharide linked murein units, pentapeptide corsslinked tripeptide (A2pm->A2pm) (middle of chain) → D-Alanyl-D-alanine + Two disacharide linked murein units, tripeptide crosslinked tripeptide (A2pm->A2pm) (middle of chain) in the periplasm. Murein L,D-carboxypeptidase (murein5px3p) (periplasm) (EC 3.4.17.13), no gene assigned.
- H2O + Two linked disacharide pentapeptide murein units (uncrosslinked, middle of chain) → D-Alanine + Two linked disacharide pentapeptide and tetrapeptide murein units (uncrosslinked, middle of chain) in the periplasm. Murein D,D-carboxypeptidase (murein5p5p) (periplasm) (EC 3.4.16.4), encoded by WP_028982181.1.
- H2O + Two linked disacharide pentapeptide and tetrapeptide murein units (uncrosslinked, middle of chain) → D-Alanine + Two linked disacharide tetrapeptide murein units (uncrosslinked, middle of chain) in the periplasm. Murein D,D-carboxypeptidase (murein5p4p) (periplasm) (EC 3.4.16.4), encoded by WP_028982181.1.
- Undecaprenyl-diphospho-N-acetylmuramoyl-(N-acetylglucosamine)-L-ala-D-glu-meso-2,6-diaminopimeloyl-D-ala-D-ala [cytosol] + Two linked disacharide pentapeptide murein units (uncrosslinked, middle of chain) [periplasm] → H+ [cytosol] + Undecaprenyl diphosphate [cytosol] + Three linked disacharide pentapeptide murein units (uncrosslinked, middle of chain) [periplasm]. Murein polymerizing transglycosylase 2 (three linked units), encoded by WP_037576197.1 or WP_051313318.1 or WP_051313686.1.
- Three linked disacharide pentapeptide murein units (uncrosslinked, middle of chain) → 2 D-Alanine + Three disacharide linked murein units (pentapeptide crosslinked tetrapeptide (A2pm->D-ala) tetrapeptide corsslinked tetrapeptide (A2pm->D-ala)) (middle of chain) in the periplasm. Murein crosslinking transpeptidase 1A:(A2pm->D-ala) (periplasm), encoded by WP_028979901.1 or WP_037576197.1.
- H2O + Three disacharide linked murein units (pentapeptide crosslinked tetrapeptide (A2pm->D-ala) tetrapeptide corsslinked tetrapeptide (A2pm->D-ala)) (middle of chain) → D-Alanine + Three disacharide linked murein units (tetrapeptide crosslinked tetrapeptide (A2pm->D-ala) & tetrapeptide corsslinked tetrapeptide (A2pm->D-ala)) (middle of chain) in the periplasm. Murein D,D-carboxypeptidase (murein5px4px4p) (periplasm) (EC 3.4.16.4), encoded by WP_028982181.1.

Genes: WP_028982328.1, WP_028979901.1, WP_037576197.1, WP_028982181.1, WP_028979612.1, WP_028980979.1, WP_051312755.1, WP_051313318.1, WP_051313686.1